Urea degradation in Caballeronia arationis

Class: Nitrogen metabolism. Proteins placed by automatic annotation (unreviewed entries).

Sub-pathway: CO(2) and NH(3) from urea (urease route)
Step 1 of 1: urease (EC 3.5.1.5). Genes: ureB (SAMN05446927_4152, A0A7Z7I7V1), ureC (SAMN05446927_4151, A0A7Z7I863), ureA (SAMN05446927_4153, A0A7Z7I948)
  urea + 2 H2O + H(+) = hydrogencarbonate + 2 NH4(+) [RHEA:20557]
